Glycogen biosynthesis in Streptomyces vinaceus

Class: Glycan biosynthesis. Proteins placed by automatic annotation (unreviewed entries).

Member: maltokinase (EC 2.7.1.175). Genes: CP980_10360 (A0A5J6J5G6)
  D-maltose + ATP = alpha-maltose 1-phosphate + ADP + H(+) [RHEA:31915]
Other members. Genes: glgB (CP980_10365, A0A5J6JEH8)
